A KEGG organism pathway
Organism: 'Nostoc azollae' 0708 (Prokaryotes > Bacteria > Cyanobacteriota > Trichormus)
Genes are placed on KEGG's reference pathway by orthology. The organism may not use every step.

Genes
* Aazo_1419: hypothetical protein [K03666]
* Aazo_3594: anthranilate synthase component I [K01657; EC 4.1.3.27]
* Aazo_4993: glutamine amidotransferase of anthranilate synthase [K01658; EC 4.1.3.27]
* Aazo_0491: phospho-2-dehydro-3-deoxyheptonate aldolase [K01626; EC 2.5.1.54]
* Aazo_3417: extracellular solute-binding protein family 1 [K02055]
* Aazo_1442: AMP-dependent synthetase and ligase [K01897; EC 6.2.1.3]
* Aazo_3421: transcriptional regulator, Crp/Fnr family [K10914]
* Aazo_0335: putative transcriptional regulator, Crp/Fnr family [K10914]
* Aazo_3761: putative transcriptional regulator, Crp/Fnr family [K10914]
* Aazo_1954: putative transcriptional regulator, Crp/Fnr family [K10914]
* Aazo_0869: riboflavin biosynthesis protein RibD [K11752; EC 3.5.4.26, 1.1.1.193]
* Aazo_1172: extracellular solute-binding protein family 5 [K02035]
* Aazo_4118: extracellular solute-binding protein family 5 [K02035]
* Aazo_2322: binding-protein-dependent transport systems inner membrane component [K02033]
* Aazo_4119: binding-protein-dependent transport systems inner membrane component [K02033]
* Aazo_4032: binding-protein-dependent transport systems inner membrane component [K02034]
* Aazo_4060: binding-protein-dependent transport systems inner membrane component [K02034]
* Aazo_1646: ABC transporter related protein [K02031, K02032]
* Aazo_4790: ABC transporter related protein [K02031, K02032]
* Aazo_0687: membrane protein insertase, YidC/Oxa1 family [K03217]
* Aazo_4085: peptidase S8 and S53 subtilisin kexin sedolisin [K14645; EC 3.4.21.-]
* Aazo_1042: preprotein translocase, SecE subunit [K03073]
* Aazo_2545: preprotein translocase, SecG subunit [K03075]
* Aazo_2577: preprotein translocase, SecY subunit [K03076]
* Aazo_3269: preprotein translocase, SecA subunit [K03070; EC 7.4.2.8]
* Aazo_1588: signal recognition particle-docking protein FtsY [K03110]
* Aazo_1142: signal recognition particle protein [K03106; EC 3.6.5.4]

Compounds on the reference map, across all species
Oxygen; Orthophosphate; Sulfate; Succinate semialdehyde; 4-Aminobutanoate; L-Noradrenaline; L-Adrenaline; L-Fucose; N-Butyryl-L-homoserine lactone; N-(3-Oxooctanoyl)homoserine lactone; N-Heptanoylhomoserine lactone; N-(3-Hydroxy-7-cis-tetradecenoyl)homoserine lactone; 2-Heptyl-3-hydroxy-quinolone; AI-2; 3',5'-Cyclic diGMP; CAI-1; N-Acyl-L-homoserine lactone; cis-11-Methyl-2-dodecenoic acid; 2-Heptyl-4(1H)-quinolone; N-(4-Coumaroyl)-L-homoserine lactone; (4S)-4-Hydroxy-5-phosphooxypentane-2,3-dione; N-(3-Hydroxybutanoyl)-L-homoserine lactone; N-Hexanoyl-L-homoserine lactone; N-(3-Oxohexanoyl)-L-homoserine lactone; N-Octanoyl-L-homoserine lactone; N-3-Hydroxyoctanoyl-L-homoserine lactone; N-3-Oxo-dodecanoyl-L-homoserine lactone; cis-2-Dodecenoic acid; AIP-1; CSP; CSP; Blp; SHP2; SHP3; cCF10; iCF10; cAD1; iAD1; ComX pheromone; PhrA pentapeptide; PhrC pentapeptide; PhrE pentapeptide; PhrF pentapeptide; PhrG pentapeptide; PhrH pentapeptide; PhrK pentapeptide; NprX peptide; PapR peptide; AIP-2; AIP-3; AIP-4; AgrD peptide; AgrD1 peptide; GBAP; R-THMF

The pathway described above: Quorum sensing - 'Nostoc azollae' 0708
KEGG pathway naz02024
Class: Cellular Processes > Cellular community - prokaryotes

Quorum sensing (QS) is a regulatory system that allows bacteria to share information about cell density and adjust gene expression accordingly. All QS bacteria produce and release chemical signal molecules called autoinducers (AIs) that increase in concentration as a function of cell density. The most commonly studied AIs belong to one of the following three categories: acylated homoserine lactones, also referred to as AI-1, used by Gram-negative bacteria; peptide signals, used by Gram-positive bacteria; and AI-2, used by both Gram-negative and Gram-positive bacteria. QS can be divided into at least 4 steps: production of AIs by the bacterial cell; release of AIs, either actively or passively, into the surrounding environment; recognition of AIs by specific receptors; and leading to changes in gene regulation once they exceed a threshold concentration. The processes controlled by QS include virulence, competence, conjugation, antibiotic production, motility, sporulation, and biofilm formation.
